# Proteasome - Lycium barbarum (goji berry)
KEGG pathway lbb03050
Organism: Lycium barbarum (goji berry) (Eukaryotes > Plants > Eudicots > Nightshade family)
Projected from a reference pathway through KEGG orthologs, so not all of it need apply to this organism.
Class: Genetic Information Processing > Folding, sorting and degradation

[Genes]
- 132599343: probable 26S proteasome non-ATPase regulatory subunit 3 [K03033]
- 132599344: probable 26S proteasome non-ATPase regulatory subunit 3 isoform X1 [K03033]
- 132602962: uncharacterized protein LOC132602962 isoform X1 [K06693]
- 132602963: uncharacterized protein LOC132602963 [K06693]
- 132613919: 26S proteasome non-ATPase regulatory subunit 12 homolog A-like [K03035]
- 132616088: 26S proteasome non-ATPase regulatory subunit 12 homolog A-like [K03035]
- 132642030: 26S proteasome non-ATPase regulatory subunit 11 homolog isoform X1 [K03036]
- 132642031: 26S proteasome non-ATPase regulatory subunit 11 homolog [K03036]
- 132603263: 26S proteasome non-ATPase regulatory subunit 6 homolog [K03037]
- 132625189: 26S proteasome non-ATPase regulatory subunit 7 homolog A [K03038]
- 132640308: 26S proteasome non-ATPase regulatory subunit 13 homolog B-like [K03039]
- 132609650: 26S proteasome non-ATPase regulatory subunit 13 homolog B [K03039]
- 132627884: 26S proteasome non-ATPase regulatory subunit 14 homolog [K03030]
- 132634766: 26S proteasome non-ATPase regulatory subunit 8 homolog A [K03031]
- 132632773: protein DELETION OF SUV3 SUPPRESSOR 1(I)-like [K10881]
- 132601315: protein DELETION OF SUV3 SUPPRESSOR 1(I)-like [K10881]
- 132605189: protein DELETION OF SUV3 SUPPRESSOR 1(I)-like [K10881]
- 132642490: protein DELETION OF SUV3 SUPPRESSOR 1(I)-like [K10881]
- 132617346: 26S proteasome non-ATPase regulatory subunit 4 homolog isoform X1 [K03029]
- 132621678: 26S proteasome non-ATPase regulatory subunit 4 homolog [K03029]
- 132630165: 26S proteasome non-ATPase regulatory subunit 2 homolog A-like isoform X1 [K03028]
- 132618751: 26S proteasome non-ATPase regulatory subunit 2 homolog A-like [K03028]
- 132611201: 26S proteasome non-ATPase regulatory subunit 1 homolog A-like [K03032]
- 132640259: 26S proteasome non-ATPase regulatory subunit 1 homolog A-like [K03032]
- 132603339: 26S proteasome regulatory subunit RPN13 [K06691]
- 132633565: 26S proteasome regulatory subunit 7 homolog A-like [K03061]
- 132603771: 26S proteasome regulatory subunit 7 homolog A-like [K03061]
- 132645174: 26S proteasome regulatory subunit 7 homolog A [K03061]
- 132610224: 26S proteasome regulatory subunit 4 homolog A [K03062]
- 132607527: 26S proteasome regulatory subunit 4 homolog B-like [K03062]
- 132628253: 26S proteasome regulatory subunit 8 homolog A [K03066]
- 132630074: 26S proteasome regulatory subunit 8 homolog A-like [K03066]
- 132599197: 26S proteasome regulatory subunit S10B homolog B [K03064]
- 132606580: 26S proteasome regulatory subunit S10B homolog B-like [K03064]
- 132645968: 26S proteasome regulatory subunit 6A homolog [K03065]
- 132609091: 26S proteasome regulatory subunit 6A homolog isoform X1 [K03065]
- 132605767: 26S proteasome regulatory subunit 6B homolog [K03063]
- 132606680: 26S proteasome regulatory subunit 6B homolog [K03063]
- 132616577: proteasome activator subunit 4-like [K06699]
- 132636922: proteasome subunit alpha type-6 [K02730; EC 3.4.25.1]
- 132639451: proteasome subunit alpha type-6-like [K02730; EC 3.4.25.1]
- 132630001: proteasome subunit alpha type-2-A-like [K02726; EC 3.4.25.1]
- 132617341: proteasome subunit alpha type-2-B [K02726; EC 3.4.25.1]
- 132621645: proteasome subunit alpha type-4 [K02728; EC 3.4.25.1]
- 132606818: proteasome subunit alpha type-4 [K02728; EC 3.4.25.1]
- 132599318: proteasome subunit alpha type-7 [K02731; EC 3.4.25.1]
- 132599319: proteasome subunit alpha type-7-like [K02731; EC 3.4.25.1]
- 132623271: proteasome subunit alpha type-5 [K02729; EC 3.4.25.1]
- 132609222: proteasome subunit alpha type-5-like [K02729; EC 3.4.25.1]
- 132602566: proteasome subunit alpha type-1-A-like [K02725; EC 3.4.25.1]
- 132628042: proteasome subunit alpha type-1-A-like [K02725; EC 3.4.25.1]
- 132607312: proteasome subunit alpha type-3 [K02727; EC 3.4.25.1]
- 132607603: proteasome subunit alpha type-3-like [K02727; EC 3.4.25.1]
- 132603330: proteasome subunit beta type-6 [K02738; EC 3.4.25.1]
- 132624323: proteasome subunit beta type-6-like [K02738; EC 3.4.25.1]
- 132624362: proteasome subunit beta type-6-like [K02738; EC 3.4.25.1]
- 132613741: proteasome subunit beta type-7-A [K02739; EC 3.4.25.1]
- 132641183: proteasome subunit beta type-7-A-like [K02739; EC 3.4.25.1]
- 132614098: proteasome subunit beta type-3-A-like [K02735; EC 3.4.25.1]
- 132640050: proteasome subunit beta type-3-A isoform X1 [K02735; EC 3.4.25.1]
- 132609089: proteasome subunit beta type-2-B [K02734; EC 3.4.25.1]
- 132614326: proteasome subunit beta type-5-like [K02737; EC 3.4.25.1]
- 132640014: proteasome subunit beta type-5 [K02737; EC 3.4.25.1]
- 132618395: proteasome subunit beta type-1-like isoform X1 [K02732; EC 3.4.25.1]
- 132621648: proteasome subunit beta type-1 [K02732; EC 3.4.25.1]
- 132621695: proteasome subunit beta type-1-like [K02732; EC 3.4.25.1]
- 132600443: proteasome subunit beta type-4 [K02736; EC 3.4.25.1]
- 132630526: probable proteasome inhibitor [K06700]
- 132617284: cyclin-B1-2-like [K11599]
- 132623105: cyclin-B1-2-like [K11599]
